Pathway: Peptidoglycan biosynthesis - Lysinibacillus louembei
KEGG pathway llb00550
Organism: Lysinibacillus louembei (Prokaryotes > Bacteria > Bacilli > Lysinibacillus)
Projected from a reference pathway through KEGG orthologs, so not all of it need apply to this organism.
Class: Metabolism > Glycan biosynthesis and metabolism

Reactions:
* UDP-N-acetyl-alpha-D-glucosamine => UDP-N-acetyl-3-(1-carboxyvinyl)-D-glucosamine. Phosphoenolpyruvate + UDP-N-acetyl-alpha-D-glucosamine <=> UDP-N-acetyl-3-(1-carboxyvinyl)-D-glucosamine + Orthophosphate (R00660, EC 2.5.1.7). Catalysed by UDP-N-acetylglucosamine 1-carboxyvinyltransferase: murA (R6U77_02075), R6U77_02255.
* UDP-N-acetyl-3-(1-carboxyvinyl)-D-glucosamine => UDP-N-acetylmuramate. UDP-N-acetylmuramate + NAD+ <=> UDP-N-acetyl-3-(1-carboxyvinyl)-D-glucosamine + NADH + H+ (R03191, EC 1.3.1.98). Catalysed by UDP-N-acetylmuramate dehydrogenase: murB (R6U77_07475).
* UDP-N-acetylmuramate => UDP-N-acetylmuramoyl-L-alanine. ATP + UDP-N-acetylmuramate + L-Alanine <=> ADP + Orthophosphate + UDP-N-acetylmuramoyl-L-alanine (R03193, EC 6.3.2.8). Catalysed by UDP-N-acetylmuramate--alanine ligase: murC (R6U77_11815).
* UDP-N-acetylmuramoyl-L-alanine => UDP-N-acetylmuramoyl-L-alanyl-D-glutamate. ATP + UDP-N-acetylmuramoyl-L-alanine + D-Glutamate <=> ADP + Orthophosphate + UDP-N-acetylmuramoyl-L-alanyl-D-glutamate (R02783, EC 6.3.2.9). Catalysed by UDP-N-acetylmuramoylalanine--D-glutamate ligase: murD (R6U77_19480).
* UDP-N-acetylmuramoyl-L-alanyl-D-glutamate => UDP-N-acetylmuramoyl-L-alanyl-gamma-D-glutamyl-L-lysine. ATP + UDP-N-acetylmuramoyl-L-alanyl-D-glutamate + L-Lysine <=> ADP + Orthophosphate + UDP-N-acetylmuramoyl-L-alanyl-gamma-D-glutamyl-L-lysine (R02786, EC 6.3.2.7). Catalysed by UDP-N-acetylmuramoyl-L-alanyl-D-glutamate-L-lysine ligase: R6U77_01025.
* UDP-N-acetylmuramoyl-L-alanyl-gamma-D-glutamyl-L-lysine + D-Alanyl-D-alanine => UDPMurNAc(oyl-L-Ala-D-gamma-Glu-L-Lys-D-Ala-D-Ala). ATP + UDP-N-acetylmuramoyl-L-alanyl-gamma-D-glutamyl-L-lysine + D-Alanyl-D-alanine <=> ADP + Orthophosphate + UDPMurNAc(oyl-L-Ala-D-gamma-Glu-L-Lys-D-Ala-D-Ala) (R04573, EC 6.3.2.10). Catalysed by UDP-N-acetylmuramoyl-tripeptide--D-alanyl-D-alanine ligase: murF (R6U77_07645), murF (R6U77_15700), R6U77_15705.
* UDPMurNAc(oyl-L-Ala-D-gamma-Glu-L-Lys-D-Ala-D-Ala) + di-trans,poly-cis-Undecaprenyl phosphate => MurAc(oyl-L-Ala-D-gamma-Glu-L-Lys-D-Ala-D-Ala)-diphospho-undecaprenol. UDPMurNAc(oyl-L-Ala-D-gamma-Glu-L-Lys-D-Ala-D-Ala) + di-trans,poly-cis-Undecaprenyl phosphate <=> UMP + MurAc(oyl-L-Ala-D-gamma-Glu-L-Lys-D-Ala-D-Ala)-diphospho-undecaprenol (R05629, EC 2.7.8.13). Catalysed by phospho-N-acetylmuramoyl-pentapeptide-transferase: mraY (R6U77_19485).
* MurAc(oyl-L-Ala-D-gamma-Glu-L-Lys-D-Ala-D-Ala)-diphospho-undecaprenol => Undecaprenyl-diphospho-N-acetylmuramoyl-(N-acetylglucosamine)-L-alanyl-gamma-D-glutamyl-L-lysyl-D-alanyl-D-alanine. MurAc(oyl-L-Ala-D-gamma-Glu-L-Lys-D-Ala-D-Ala)-diphospho-undecaprenol + UDP-N-acetyl-alpha-D-glucosamine <=> Undecaprenyl-diphospho-N-acetylmuramoyl-(N-acetylglucosamine)-L-alanyl-gamma-D-glutamyl-L-lysyl-D-alanyl-D-alanine + UDP (R05662, EC 2.4.1.227). Catalysed by UDP-N-acetylglucosamine--N-acetylmuramyl-(pentapeptide) pyrophosphoryl-undecaprenol N-acetylglucosamine transferase: R6U77_15060.
* UDP-N-acetylmuramoyl-L-alanyl-D-glutamate => UDP-N-acetylmuramoyl-L-alanyl-gamma-D-glutamyl-meso-2,6-diaminopimelate. ATP + UDP-N-acetylmuramoyl-L-alanyl-D-glutamate + meso-2,6-Diaminoheptanedioate <=> ADP + Orthophosphate + UDP-N-acetylmuramoyl-L-alanyl-gamma-D-glutamyl-meso-2,6-diaminopimelate (R02788, EC 6.3.2.13). Catalysed by UDP-N-acetylmuramoyl-L-alanyl-D-glutamate--2,6-diaminopimelate ligase: R6U77_19615.
* UDP-N-acetylmuramoyl-L-alanyl-gamma-D-glutamyl-meso-2,6-diaminopimelate + D-Alanyl-D-alanine => UDP-N-acetylmuramoyl-L-alanyl-D-glutamyl-6-carboxy-L-lysyl-D-alanyl-D-alanine. ATP + UDP-N-acetylmuramoyl-L-alanyl-gamma-D-glutamyl-meso-2,6-diaminopimelate + D-Alanyl-D-alanine <=> ADP + Orthophosphate + UDP-N-acetylmuramoyl-L-alanyl-D-glutamyl-6-carboxy-L-lysyl-D-alanyl-D-alanine (R04617, EC 6.3.2.10). Catalysed by UDP-N-acetylmuramoyl-tripeptide--D-alanyl-D-alanine ligase: murF, R6U77_15705.
* UDP-N-acetylmuramoyl-L-alanyl-D-glutamyl-6-carboxy-L-lysyl-D-alanyl-D-alanine + di-trans,poly-cis-Undecaprenyl phosphate => Undecaprenyl-diphospho-N-acetylmuramoyl-L-alanyl-D-glutamyl-meso-2,6-diaminopimeloyl-D-alanyl-D-alanine. UDP-N-acetylmuramoyl-L-alanyl-D-glutamyl-6-carboxy-L-lysyl-D-alanyl-D-alanine + di-trans,poly-cis-Undecaprenyl phosphate <=> UMP + Undecaprenyl-diphospho-N-acetylmuramoyl-L-alanyl-D-glutamyl-meso-2,6-diaminopimeloyl-D-alanyl-D-alanine (R05630, EC 2.7.8.13). Catalysed by phospho-N-acetylmuramoyl-pentapeptide-transferase: mraY.
* Undecaprenyl-diphospho-N-acetylmuramoyl-L-alanyl-D-glutamyl-meso-2,6-diaminopimeloyl-D-alanyl-D-alanine => Undecaprenyl-diphospho-N-acetylmuramoyl-(N-acetylglucosamine)-L-alanyl-D-glutamyl-meso-2,6-diaminopimeloyl-D-alanyl-D-alanine. Undecaprenyl-diphospho-N-acetylmuramoyl-L-alanyl-D-glutamyl-meso-2,6-diaminopimeloyl-D-alanyl-D-alanine + UDP-N-acetyl-alpha-D-glucosamine <=> Undecaprenyl-diphospho-N-acetylmuramoyl-(N-acetylglucosamine)-L-alanyl-D-glutamyl-meso-2,6-diaminopimeloyl-D-alanyl-D-alanine + UDP (R05032, EC 2.4.1.227). Catalysed by UDP-N-acetylglucosamine--N-acetylmuramyl-(pentapeptide) pyrophosphoryl-undecaprenol N-acetylglucosamine transferase: R6U77_15060.
* UDP-N-acetyl-3-(1-carboxyvinyl)-D-glucosamine => UDP-N-acetylmuramate. UDP-N-acetylmuramate + NADP+ <=> UDP-N-acetyl-3-(1-carboxyvinyl)-D-glucosamine + NADPH + H+ (R03192, EC 1.3.1.98). Catalysed by UDP-N-acetylmuramate dehydrogenase: murB.
* D-Alanine <=> D-Alanyl-D-alanine. ATP + 2 D-Alanine <=> ADP + Orthophosphate + D-Alanyl-D-alanine (R01150, EC 6.3.2.4). Catalysed by D-alanine-D-alanine ligase: R6U77_07640.
* di-trans,poly-cis-Undecaprenol => di-trans,poly-cis-Undecaprenyl phosphate. ATP + di-trans,poly-cis-Undecaprenol <=> ADP + di-trans,poly-cis-Undecaprenyl phosphate (R05626, EC 2.7.1.66). Catalysed by undecaprenol kinase: R6U77_16955.
* trans,trans-Farnesyl diphosphate => di-trans,poly-cis-Undecaprenyl diphosphate. trans,trans-Farnesyl diphosphate + 8 Isopentenyl diphosphate <=> di-trans,poly-cis-Undecaprenyl diphosphate + 8 Diphosphate (R06447, EC 2.5.1.31). Catalysed by undecaprenyl diphosphate synthase: R6U77_18825.
* di-trans,poly-cis-Undecaprenyl diphosphate => di-trans,poly-cis-Undecaprenyl phosphate. di-trans,poly-cis-Undecaprenyl diphosphate + H2O <=> di-trans,poly-cis-Undecaprenyl phosphate + Orthophosphate (R05627, EC 3.6.1.27). Catalysed by undecaprenyl-diphosphatase: R6U77_03120.

Other genes on the map:
* R6U77_13410: transglycosylase domain-containing protein [K05366; EC 2.4.99.28, 3.4.16.4]
* R6U77_11065: transglycosylase domain-containing protein [K18770; EC 2.4.99.28, 3.4.16.4]
* R6U77_02390: PBP1A family penicillin-binding protein [K21464; EC 2.4.99.28, 3.4.16.4]
* ftsW (R6U77_19475): putative lipid II flippase FtsW [K03588; EC 2.4.99.28]
* R6U77_19690: FtsW/RodA/SpoVE family cell cycle protein [K03588; EC 2.4.99.28]
* R6U77_07630: FtsW/RodA/SpoVE family cell cycle protein [K05837; EC 2.4.99.28]
* R6U77_19495: penicillin-binding protein [K08724]
* R6U77_19490: penicillin-binding transpeptidase domain-containing protein [K08384]
* R6U77_16595: penicillin-binding protein 2 [K21465]
* R6U77_02720: serine hydrolase [K07258; EC 3.4.16.4]
* R6U77_04850: D-alanyl-D-alanine carboxypeptidase family protein [K07258; EC 3.4.16.4]
* R6U77_18130: D-alanyl-D-alanine carboxypeptidase family protein [K07258; EC 3.4.16.4]
* dacB (R6U77_16765): D-alanyl-D-alanine carboxypeptidase/D-alanyl-D-alanine-endopeptidase [K07259; EC 3.4.16.4, 3.4.21.-]
* R6U77_07615: M15 family metallopeptidase [K07260; EC 3.4.17.14]
* R6U77_11880: transglycosylase domain-containing protein [K03693]
